L-proline biosynthesis in Dinghuibacter silviterrae

Class: Amino-acid biosynthesis. Proteins placed by automatic annotation (unreviewed entries).

Sub-pathway: L-glutamate 5-semialdehyde from L-glutamate
Step 1 of 2: glutamate 5-kinase (EC 2.7.2.11). Genes: proB (EDB95_5095, A0A4R8DIC8)
  L-glutamate + ATP = L-glutamyl 5-phosphate + ADP [RHEA:14877]
Step 2 of 2: glutamate-5-semialdehyde dehydrogenase (EC 1.2.1.41). Genes: proA (EDB95_5094, A0A4R8DI64)
  L-glutamate 5-semialdehyde + phosphate + NADP(+) = L-glutamyl 5-phosphate + NADPH + H(+) [RHEA:19541]

Sub-pathway: L-proline from L-glutamate 5-semialdehyde
Step 1 of 1: pyrroline-5-carboxylate reductase (EC 1.5.1.2). Genes: proC (EDB95_1684, A0A4R8DS50)
  L-proline + NAD(+) = (S)-1-pyrroline-5-carboxylate + NADH + 2 H(+) [RHEA:14105]
  L-proline + NADP(+) = (S)-1-pyrroline-5-carboxylate + NADPH + 2 H(+) [RHEA:14109]

Not placed at a step:
Other members. Genes: EDB95_4604 (A0A4R8DH77)
